(R)-pantothenate biosynthesis in Massilia horti

Class: Cofactor biosynthesis. Proteins placed by automatic annotation (unreviewed entries).

Sub-pathway: (R)-pantoate from 3-methyl-2-oxobutanoate
Step 1 of 2: 3-methyl-2-oxobutanoate hydroxymethyltransferase (EC 2.1.2.11). Genes: panB (E4O92_07375, A0A4Y9T1V9)
  (6R)-5,10-methylene-5,6,7,8-tetrahydrofolate + 3-methyl-2-oxobutanoate + H2O = 2-dehydropantoate + (6S)-5,6,7,8-tetrahydrofolate [RHEA:11824]

Sub-pathway: (R)-pantothenate from (R)-pantoate and beta-alanine
Step 1 of 1: pantoate--beta-alanine ligase (AMP-forming) (EC 6.3.2.1). Genes: panC (E4O92_12290, A0A4Y9T418)
  (R)-pantoate + beta-alanine + ATP = (R)-pantothenate + AMP + diphosphate + H(+) [RHEA:10912]
